Organism: Labedella phragmitis. Proteins placed by automatic annotation (unreviewed entries).

Sub-pathway: L-seryl-tRNA(Sec) from L-serine and tRNA(Sec)
Step 1 of 1: serine--tRNA ligase (EC 6.1.1.11). Genes: serS (ELQ90_02740, A0A3S3ZD29)
  tRNA(Sec) + L-serine + ATP = L-seryl-tRNA(Sec) + AMP + diphosphate + H(+) [RHEA:42580]
  tRNA(Ser) + L-serine + ATP = L-seryl-tRNA(Ser) + AMP + diphosphate + H(+) [RHEA:12292]

Pathway: selenocysteinyl-tRNA(Sec) biosynthesis (aminoacyl-trna biosynthesis) in Labedella phragmitis.
